Organism: Durio zibethinus
Source: MapMan bin assignment (PLAZA 5.0)

Genes assigned to this bin (3):
- Duzib106G0702
- Duzib114G0429
- Duzib128G1841

MapMan bin: Vesicle trafficking > endocytic trafficking > ESCRT-mediated sorting > ESCRT-I complex > component VPS23
Identifier: 22.4.1.1.1
Parent bin: Vesicle trafficking > endocytic trafficking > ESCRT-mediated sorting > ESCRT-I complex
